# TTC23L
Organism: Homo sapiens
Evidence: text mining, prediction, high-throughput screens or automatic expansion of pathway diagrams; not curated as such by hand
Identifier: Q6PF05
Protein name: Tetratricopeptide repeat protein 23-like

Text-mined or predicted regulation:
1. E2F4 (Transcription factor E2F4) regulates transcription of TTC23L [HTRIdb, PAZAR, DoRothEA confidence D; PMID 17531812]
2. Transcription factors without a cited paper, each regulates transcription of TTC23L: CEBPA, CTCF, E2F1, FOXA1, GATA3, HNF4A, MITF, STAT1, TAL1, TFAP2C [PAZAR, DoRothEA confidence D]; RFX2 [HOCOMOCO, JASPAR, ReMap, DoRothEA confidence C]; SREBF1 [ENCODE-proximal]